Pathway: Lipoic acid metabolism - Providencia hangzhouensis
KEGG pathway phag00785
Organism: Providencia hangzhouensis (Prokaryotes > Bacteria > Enterobacteria > Providencia)
Projected from a reference pathway through KEGG orthologs, so not all of it need apply to this organism.
Class: Metabolism > Metabolism of cofactors and vitamins

[Pyruvate oxidation, pyruvate => acetyl-CoA (module M00307, complete in this genome)]
1) Pyruvate + Thiamin diphosphate => 2-(alpha-Hydroxyethyl)thiamine diphosphate. Pyruvate + Thiamin diphosphate <=> 2-(alpha-Hydroxyethyl)thiamine diphosphate + CO2 (R00014, EC 1.2.4.1). Catalysed by pyruvate dehydrogenase E1 component: aceE (PZ638_06210).
2) 2-(alpha-Hydroxyethyl)thiamine diphosphate + Enzyme N6-(lipoyl)lysine <=> [Dihydrolipoyllysine-residue acetyltransferase] S-acetyldihydrolipoyllysine + Thiamin diphosphate (R03270, EC 1.2.4.1). Catalysed by pyruvate dehydrogenase E1 component: aceE.
3) [Dihydrolipoyllysine-residue acetyltransferase] S-acetyldihydrolipoyllysine => Acetyl-CoA + Enzyme N6-(dihydrolipoyl)lysine. Acetyl-CoA + Enzyme N6-(dihydrolipoyl)lysine <=> CoA + [Dihydrolipoyllysine-residue acetyltransferase] S-acetyldihydrolipoyllysine (R02569, EC 2.3.1.12). Catalysed by pyruvate dehydrogenase E2 component (dihydrolipoyllysine-residue acetyltransferase): aceF (PZ638_06215).
Alternative to steps 1-3: Pyruvate => Acetyl-CoA. Pyruvate + CoA + NAD+ <=> Acetyl-CoA + CO2 + NADH + H+ (R00209, EC 1.2.1.104). Catalysed by pyruvate dehydrogenase E1 component: aceE; dihydrolipoyl dehydrogenase: lpdA (PZ638_06220); pyruvate dehydrogenase E2 component (dihydrolipoyllysine-residue acetyltransferase): aceF.
4) Enzyme N6-(dihydrolipoyl)lysine <=> Enzyme N6-(lipoyl)lysine. Enzyme N6-(dihydrolipoyl)lysine + NAD+ <=> Enzyme N6-(lipoyl)lysine + NADH + H+ (R07618, EC 1.8.1.4). Catalysed by dihydrolipoyl dehydrogenase: lpdA.

[Lipoic acid biosynthesis, plants and bacteria, octanoyl-ACP => dihydrolipoyl-E2/H (module M00881, complete in this genome)]
1) Octanoyl-[acp] => [Lipoyl-carrier protein E2]-N6-octanoyl-L-lysine. Octanoyl-[acp] + Lipoyl-carrier protein E2 <=> [Lipoyl-carrier protein E2]-N6-octanoyl-L-lysine + Acyl-carrier protein (R12427, EC 2.3.1.181). Catalysed by lipoyl(octanoyl) transferase: lipB (PZ638_15615).
2) [Lipoyl-carrier protein E2]-N6-octanoyl-L-lysine => Enzyme N6-(dihydrolipoyl)lysine. [Lipoyl-carrier protein E2]-N6-octanoyl-L-lysine + [Fe-S] cluster scaffold protein carrying a [4Fe-4S]2+ cluster + 2 S-Adenosyl-L-methionine + 2 Reduced [2Fe-2S] ferredoxin + 8 H+ <=> Enzyme N6-(dihydrolipoyl)lysine + [Fe-S] cluster scaffold protein + 2 Hydrogen sulfide + 4 Fe2+ + 2 L-Methionine + 2 5'-Deoxyadenosine + 2 Oxidized [2Fe-2S] ferredoxin (R12423, EC 2.8.1.8). Catalysed by lipoyl synthase: lipA (PZ638_15620).
3) From the substrate of step 1: Octanoyl-[acp] => [Glycine cleavage system H]-N6-octanoyl-L-lysine. Octanoyl-[acp] + Glycine cleavage system H <=> [Glycine cleavage system H]-N6-octanoyl-L-lysine + Acyl-carrier protein (R12428, EC 2.3.1.181). Catalysed by lipoyl(octanoyl) transferase: lipB.
4) [Glycine cleavage system H]-N6-octanoyl-L-lysine => Dihydrolipoylprotein. [Glycine cleavage system H]-N6-octanoyl-L-lysine + [Fe-S] cluster scaffold protein carrying a [4Fe-4S]2+ cluster + 2 S-Adenosyl-L-methionine + 2 Reduced [2Fe-2S] ferredoxin + 8 H+ <=> Dihydrolipoylprotein + [Fe-S] cluster scaffold protein + 2 Hydrogen sulfide + 4 Fe2+ + 2 L-Methionine + 2 5'-Deoxyadenosine + 2 Oxidized [2Fe-2S] ferredoxin (R12424, EC 2.8.1.8). Catalysed by lipoyl synthase: lipA.

[Glycine cleavage system (module M00621, complete in this genome)]
1) Glycine + Lipoylprotein <=> [Protein]-S8-aminomethyldihydrolipoyllysine + CO2 (R03425, EC 1.4.4.2). Catalysed by glycine cleavage system P protein (glycine dehydrogenase): gcvP (PZ638_06395).
2) [Protein]-S8-aminomethyldihydrolipoyllysine + Tetrahydrofolate <=> Dihydrolipoylprotein + 5,10-Methylenetetrahydrofolate + Ammonia (R04125, EC 2.1.2.10). Catalysed by glycine cleavage system T protein (aminomethyltransferase): gcvT (PZ638_06385).
3) Dihydrolipoylprotein <=> Lipoylprotein. Dihydrolipoylprotein + NAD+ <=> Lipoylprotein + NADH + H+ (R03815, EC 1.8.1.4). Catalysed by dihydrolipoyl dehydrogenase: lpdA.
4) From the substrate of step 2: Glycine + Tetrahydrofolate => Ammonia + 5,10-Methylenetetrahydrofolate. Glycine + Tetrahydrofolate + NAD+ <=> 5,10-Methylenetetrahydrofolate + Ammonia + CO2 + NADH + H+ (R01221, EC 1.4.1.27). Catalysed by glycine cleavage system P protein (glycine dehydrogenase): gcvP; dihydrolipoyl dehydrogenase: lpdA; glycine cleavage system T protein (aminomethyltransferase): gcvT; glycine cleavage system H protein: gcvH (PZ638_06390).

[Further reactions]
2-Oxoglutarate + Thiamin diphosphate => 3-Carboxy-1-hydroxypropyl-ThPP. 2-Oxoglutarate + Thiamin diphosphate <=> 3-Carboxy-1-hydroxypropyl-ThPP + CO2 (R00621, EC 1.2.4.2). Catalysed by 2-oxoglutarate dehydrogenase E1 component: sucA (PZ638_15260).
3-Carboxy-1-hydroxypropyl-ThPP + Enzyme N6-(lipoyl)lysine <=> [Dihydrolipoyllysine-residue succinyltransferase] S-succinyldihydrolipoyllysine + Thiamin diphosphate (R03316, EC 1.2.4.2). Catalysed by 2-oxoglutarate dehydrogenase E1 component: sucA.
[Dihydrolipoyllysine-residue succinyltransferase] S-glutaryldihydrolipoyllysine => Enzyme N6-(dihydrolipoyl)lysine + Glutaryl-CoA. Glutaryl-CoA + Enzyme N6-(dihydrolipoyl)lysine <=> CoA + [Dihydrolipoyllysine-residue succinyltransferase] S-glutaryldihydrolipoyllysine (R02571, EC 2.3.1.61). Catalysed by 2-oxoglutarate dehydrogenase E2 component (dihydrolipoamide succinyltransferase): odhB (PZ638_15255).
[Dihydrolipoyllysine-residue succinyltransferase] S-succinyldihydrolipoyllysine => Succinyl-CoA + Enzyme N6-(dihydrolipoyl)lysine. Succinyl-CoA + Enzyme N6-(dihydrolipoyl)lysine <=> CoA + [Dihydrolipoyllysine-residue succinyltransferase] S-succinyldihydrolipoyllysine (R02570, EC 2.3.1.61). Catalysed by 2-oxoglutarate dehydrogenase E2 component (dihydrolipoamide succinyltransferase): odhB.
(R)-Lipoate => Lipoyl-AMP. ATP + (R)-Lipoate <=> Diphosphate + Lipoyl-AMP (R07770, EC 6.3.1.20). Catalysed by lipoate---protein ligase: PZ638_12415.
Octanoic acid => [Lipoyl-carrier protein E2]-N6-octanoyl-L-lysine. ATP + Octanoic acid + Lipoyl-carrier protein E2 <=> [Lipoyl-carrier protein E2]-N6-octanoyl-L-lysine + AMP + Diphosphate (R12429, EC 6.3.1.20). Catalysed by lipoate---protein ligase: PZ638_12415.
(R)-Lipoate => Lipoylprotein. ATP + (R)-Lipoate + Glycine cleavage system H <=> Lipoylprotein + AMP + Diphosphate (R12433, EC 6.3.1.20). Catalysed by lipoate---protein ligase: PZ638_12415.
Dihydrolipoate => Dihydrolipoyl-AMP. ATP + Dihydrolipoate <=> Dihydrolipoyl-AMP + Diphosphate (R12434). Catalysed by lipoate---protein ligase: PZ638_12415.
(R)-Lipoate => Enzyme N6-(lipoyl)lysine. ATP + (R)-Lipoate + Lipoyl-carrier protein E2 <=> Enzyme N6-(lipoyl)lysine + AMP + Diphosphate (R12449, EC 6.3.1.20). Catalysed by lipoate---protein ligase: PZ638_12415.

[Modules complete in this genome]
Glycine cleavage system (M00621)
Pyruvate oxidation, pyruvate => acetyl-CoA (M00307)
Lipoic acid biosynthesis, plants and bacteria, octanoyl-ACP => dihydrolipoyl-E2/H (M00881)
